IMP biosynthesis via de novo pathway in Amblyomma americanum

Class: Purine metabolism. Proteins placed by automatic annotation (unreviewed entries).

Sub-pathway: IMP from 5-formamido-1-(5-phospho-D-ribosyl)imidazole-4-carboxamide
Step 1 of 1: IMP cyclohydrolase (EC 3.5.4.10); phosphoribosylaminoimidazolecarboxamide formyltransferase (EC 2.1.2.3). Genes: A0A0C9RV76
  IMP + H2O = 5-formamido-1-(5-phospho-D-ribosyl)imidazole-4-carboxamide [RHEA:18445]
  (6R)-10-formyltetrahydrofolate + 5-amino-1-(5-phospho-beta-D-ribosyl)imidazole-4-carboxamide = 5-formamido-1-(5-phospho-D-ribosyl)imidazole-4-carboxamide + (6S)-5,6,7,8-tetrahydrofolate [RHEA:22192]
  10-formyldihydrofolate + 5-amino-1-(5-phospho-beta-D-ribosyl)imidazole-4-carboxamide = 5-formamido-1-(5-phospho-D-ribosyl)imidazole-4-carboxamide + 7,8-dihydrofolate [RHEA:59144]

Not placed at a step:
Other members. Genes: A0A0C9S2H6
